Organism: Triticum urartu
Source: PlantRegMap
Method: promoter scan with the factor's binding motif, no further support

Genes with the motif in their promoter (415):
EPlTURG00000000068 EPlTURG00000000225 EPlTURG00000000431 EPlTURG00000000466 EPlTURG00000000567 EPlTURG00000000801 EPlTURG00000001815 EPlTURG00000001946 EPlTURG00000002564 EPlTURG00000002584 EPlTURG00000002656 TRIUR3_00320 TRIUR3_00491 TRIUR3_00562 TRIUR3_00772 TRIUR3_00937 TRIUR3_01007 TRIUR3_01176 TRIUR3_01265 TRIUR3_01303 TRIUR3_01391 TRIUR3_01411 TRIUR3_01449 TRIUR3_01618 TRIUR3_01673
TRIUR3_01753 TRIUR3_01799 TRIUR3_01836 TRIUR3_01882 TRIUR3_01952 TRIUR3_01953 TRIUR3_01954 TRIUR3_01965 TRIUR3_02270 TRIUR3_02396 TRIUR3_02434 TRIUR3_02559 TRIUR3_02625 TRIUR3_02650 TRIUR3_02745 TRIUR3_02861 TRIUR3_02904 TRIUR3_03078 TRIUR3_03154 TRIUR3_03178 TRIUR3_03272 TRIUR3_03360 TRIUR3_03564 TRIUR3_03628 TRIUR3_03665
TRIUR3_03695 TRIUR3_03696 TRIUR3_03821 TRIUR3_03823 TRIUR3_03824 TRIUR3_03875 TRIUR3_03889 TRIUR3_03925 TRIUR3_03980 TRIUR3_03981 TRIUR3_04053 TRIUR3_04140 TRIUR3_04163 TRIUR3_04376 TRIUR3_04568 TRIUR3_04694 TRIUR3_04939 TRIUR3_05048 TRIUR3_05170 TRIUR3_05193 TRIUR3_05231 TRIUR3_05433 TRIUR3_05497 TRIUR3_05512 TRIUR3_05581
TRIUR3_05907 TRIUR3_05982 TRIUR3_06056 TRIUR3_06112 TRIUR3_06211 TRIUR3_06326 TRIUR3_06327 TRIUR3_06418 TRIUR3_06473 TRIUR3_06494 TRIUR3_06749 TRIUR3_06768 TRIUR3_06775 TRIUR3_06896 TRIUR3_07147 TRIUR3_07213 TRIUR3_07235 TRIUR3_07318 TRIUR3_07328 TRIUR3_07422 TRIUR3_07431 TRIUR3_07604 TRIUR3_07655 TRIUR3_07656 TRIUR3_08088
TRIUR3_08188 TRIUR3_08434 TRIUR3_08438 TRIUR3_08447 TRIUR3_08460 TRIUR3_08580 TRIUR3_08614 TRIUR3_08662 TRIUR3_08727 TRIUR3_08818 TRIUR3_08859 TRIUR3_09010 TRIUR3_09099 TRIUR3_09260 TRIUR3_09264 TRIUR3_09400 TRIUR3_09636 TRIUR3_09803 TRIUR3_09862 TRIUR3_09872 TRIUR3_09917 TRIUR3_09974 TRIUR3_10042 TRIUR3_10280 TRIUR3_10424
TRIUR3_10467 TRIUR3_10473 TRIUR3_10493 TRIUR3_10516 TRIUR3_10519 TRIUR3_10695 TRIUR3_10724 TRIUR3_10829 TRIUR3_10902 TRIUR3_10910 TRIUR3_10921 TRIUR3_11034 TRIUR3_11054 TRIUR3_11151 TRIUR3_11368 TRIUR3_11513 TRIUR3_11618 TRIUR3_11625 TRIUR3_11683 TRIUR3_11736 TRIUR3_11771 TRIUR3_12012 TRIUR3_12146 TRIUR3_12714 TRIUR3_12769
TRIUR3_12858 TRIUR3_12995 TRIUR3_13059 TRIUR3_13072 TRIUR3_13102 TRIUR3_13103 TRIUR3_13213 TRIUR3_13310 TRIUR3_13355 TRIUR3_13428 TRIUR3_13480 TRIUR3_13672 TRIUR3_13837 TRIUR3_13841 TRIUR3_13844 TRIUR3_13947 TRIUR3_14016 TRIUR3_14068 TRIUR3_14554 TRIUR3_14710 TRIUR3_14748 TRIUR3_14960 TRIUR3_15032 TRIUR3_15108 TRIUR3_15129
TRIUR3_15243 TRIUR3_15295 TRIUR3_15413 TRIUR3_15664 TRIUR3_15676 TRIUR3_15696 TRIUR3_15793 TRIUR3_15860 TRIUR3_15874 TRIUR3_16021 TRIUR3_16123 TRIUR3_16189 TRIUR3_16362 TRIUR3_16548 TRIUR3_16553 TRIUR3_16685 TRIUR3_16698 TRIUR3_16965 TRIUR3_17014 TRIUR3_17061 TRIUR3_17115 TRIUR3_17139 TRIUR3_17149 TRIUR3_17211 TRIUR3_17324
TRIUR3_17627 TRIUR3_17636 TRIUR3_17637 TRIUR3_17714 TRIUR3_17858 TRIUR3_18044 TRIUR3_18226 TRIUR3_18227 TRIUR3_18324 TRIUR3_18357 TRIUR3_18361 TRIUR3_18460 TRIUR3_18487 TRIUR3_18603 TRIUR3_18620 TRIUR3_18723 TRIUR3_18739 TRIUR3_18837 TRIUR3_19092 TRIUR3_19190 TRIUR3_19318 TRIUR3_19342 TRIUR3_19574 TRIUR3_19657 TRIUR3_19703
TRIUR3_19707 TRIUR3_19727 TRIUR3_19805 TRIUR3_19963 TRIUR3_20140 TRIUR3_20249 TRIUR3_20360 TRIUR3_20426 TRIUR3_20456 TRIUR3_20516 TRIUR3_20541 TRIUR3_20547 TRIUR3_20573 TRIUR3_20666 TRIUR3_20777 TRIUR3_20832 TRIUR3_21019 TRIUR3_21041 TRIUR3_21171 TRIUR3_21217 TRIUR3_21239 TRIUR3_21396 TRIUR3_21481 TRIUR3_21589 TRIUR3_21812
TRIUR3_22032 TRIUR3_22048 TRIUR3_22075 TRIUR3_22266 TRIUR3_22416 TRIUR3_22433 TRIUR3_22466 TRIUR3_22660 TRIUR3_22661 TRIUR3_22854 TRIUR3_22858 TRIUR3_22895 TRIUR3_22907 TRIUR3_22909 TRIUR3_22922 TRIUR3_23062 TRIUR3_23112 TRIUR3_23121 TRIUR3_23178 TRIUR3_23206 TRIUR3_23219 TRIUR3_23384 TRIUR3_23467 TRIUR3_23817 TRIUR3_23925
TRIUR3_24026 TRIUR3_24046 TRIUR3_24091 TRIUR3_24288 TRIUR3_24419 TRIUR3_24553 TRIUR3_24619 TRIUR3_24675 TRIUR3_24701 TRIUR3_24869 TRIUR3_24882 TRIUR3_24922 TRIUR3_25028 TRIUR3_25037 TRIUR3_25180 TRIUR3_25205 TRIUR3_25446 TRIUR3_25703 TRIUR3_25850 TRIUR3_25870 TRIUR3_25976 TRIUR3_26122 TRIUR3_26135 TRIUR3_26159 TRIUR3_26274
TRIUR3_26331 TRIUR3_26366 TRIUR3_26391 TRIUR3_26490 TRIUR3_26559 TRIUR3_26583 TRIUR3_26623 TRIUR3_26776 TRIUR3_27096 TRIUR3_27157 TRIUR3_27163 TRIUR3_27316 TRIUR3_27422 TRIUR3_27506 TRIUR3_27559 TRIUR3_27574 TRIUR3_27576 TRIUR3_27716 TRIUR3_27881 TRIUR3_27928 TRIUR3_27935 TRIUR3_27952 TRIUR3_27994 TRIUR3_28115 TRIUR3_28145
TRIUR3_28263 TRIUR3_28479 TRIUR3_28560 TRIUR3_28592 TRIUR3_28670 TRIUR3_28685 TRIUR3_28697 TRIUR3_28819 TRIUR3_28836 TRIUR3_29093 TRIUR3_29208 TRIUR3_29337 TRIUR3_29460 TRIUR3_29731 TRIUR3_29764 TRIUR3_29875 TRIUR3_30232 TRIUR3_30414 TRIUR3_30441 TRIUR3_30522 TRIUR3_30534 TRIUR3_30605 TRIUR3_30659 TRIUR3_30669 TRIUR3_30836
TRIUR3_30878 TRIUR3_31040 TRIUR3_31098 TRIUR3_31114 TRIUR3_31140 TRIUR3_31199 TRIUR3_31217 TRIUR3_31236 TRIUR3_31313 TRIUR3_31366 TRIUR3_31393 TRIUR3_31404 TRIUR3_31449 TRIUR3_31501 TRIUR3_31560 TRIUR3_31638 TRIUR3_31875 TRIUR3_31892 TRIUR3_31906 TRIUR3_32005 TRIUR3_32064 TRIUR3_32303 TRIUR3_32321 TRIUR3_32379 TRIUR3_32427
TRIUR3_32443 TRIUR3_32474 TRIUR3_32486 TRIUR3_32487 TRIUR3_32496 TRIUR3_32504 TRIUR3_32520 TRIUR3_32540 TRIUR3_32707 TRIUR3_32730 TRIUR3_32752 TRIUR3_32865 TRIUR3_32942 TRIUR3_32965 TRIUR3_33062 TRIUR3_33426 TRIUR3_33444 TRIUR3_33542 TRIUR3_33655 TRIUR3_33694 TRIUR3_33807 TRIUR3_33836 TRIUR3_33848 TRIUR3_33930 TRIUR3_33968
TRIUR3_34301 TRIUR3_34575 TRIUR3_34707 TRIUR3_34816 TRIUR3_34847 TRIUR3_34856 TRIUR3_34915 TRIUR3_35016 TRIUR3_35047 TRIUR3_35059 TRIUR3_35067 TRIUR3_35099 TRIUR3_35240 TRIUR3_35260 TRIUR3_35286

Regulon: TRIUR3_09033 targets
